Organism: Candidatus Tokpelaia hoelldobleri. Proteins placed by automatic annotation (unreviewed entries).

Sub-pathway: phosphatidylethanolamine from CDP-diacylglycerol
Step 2 of 2: phosphatidylserine decarboxylase (EC 4.1.1.65). Genes: psd (BHV28_12350, A0A1U9JVN9)
  a 1,2-diacyl-sn-glycero-3-phospho-L-serine + H(+) = a 1,2-diacyl-sn-glycero-3-phosphoethanolamine + CO2 [RHEA:20828]

Pathway: phosphatidylethanolamine biosynthesis (phospholipid metabolism) in Candidatus Tokpelaia hoelldobleri.
